A KEGG organism pathway
Organism: Dermatophagoides farinae (American house dust mite) (Eukaryotes > Animals > other Arthropods > Chelicerates)
Derived from the reference map by orthology, which does not show that the pathway is active here.
Only part of this genome's gene assignments is listed here.

## Reactions
- 1D-myo-Inositol 3-phosphate => myo-Inositol. 1D-myo-Inositol 3-phosphate + H2O <=> myo-Inositol + Orthophosphate (R01187, EC 3.1.3.25). Catalysed by myo-inositol-1(or 4)-monophosphatase: 124494431, 124495290, 124497956.
- myo-Inositol + CDP-diacylglycerol => 1-Phosphatidyl-D-myo-inositol. CDP-diacylglycerol + myo-Inositol <=> CMP + 1-Phosphatidyl-D-myo-inositol (R01802, EC 2.7.8.11). Catalysed by CDP-diacylglycerol--inositol 3-phosphatidyltransferase: Pis (124495028).
- 1-Phosphatidyl-D-myo-inositol => 1,2-Diacyl-sn-glycerol + Inositol 1-phosphate. 1-Phosphatidyl-D-myo-inositol + H2O <=> Inositol 1-phosphate + 1,2-Diacyl-sn-glycerol (R03332, EC 3.1.4.11). Catalysed by phosphatidylinositol phospholipase C, gamma-1: 124492301, sl (124497852); phosphatidylinositol phospholipase C, delta: 124490397, 124494767; phosphatidylinositol phospholipase C, beta: Plc21C (124490603), norpA (124490628); phosphatidylinositol phospholipase C, epsilon: 124492151.
- Inositol 1-phosphate => myo-Inositol. Inositol 1-phosphate + H2O <=> myo-Inositol + Orthophosphate (R01185, EC 3.1.3.25). Catalysed by myo-inositol-1(or 4)-monophosphatase: 124494431, 124495290, 124497956.
- 1,2-Diacyl-sn-glycerol => Phosphatidate. ATP + 1,2-Diacyl-sn-glycerol <=> ADP + Phosphatidate (R02240, EC 2.7.1.107). Catalysed by diacylglycerol kinase (ATP): rdgA (124490917), 124491150, 124494868, 124495385.
- Phosphatidate => CDP-diacylglycerol. CTP + Phosphatidate <=> Diphosphate + CDP-diacylglycerol (R01799, EC 2.7.7.41). Catalysed by phosphatidate cytidylyltransferase: Cds (124497213).
- 1-Phosphatidyl-D-myo-inositol => 1-Phosphatidyl-1D-myo-inositol 4-phosphate. ATP + 1-Phosphatidyl-D-myo-inositol <=> ADP + 1-Phosphatidyl-1D-myo-inositol 4-phosphate (R03361, EC 2.7.1.67). Catalysed by phosphatidylinositol 4-kinase A: Pi4KIIIalpha (124496406); phosphatidylinositol 4-kinase type 2: Pi4KIIalpha (124492197); phosphatidylinositol 4-kinase B: fwd (124494785).
- 1-Phosphatidyl-1D-myo-inositol 4-phosphate => 1-Phosphatidyl-D-myo-inositol 4,5-bisphosphate. ATP + 1-Phosphatidyl-1D-myo-inositol 4-phosphate <=> ADP + 1-Phosphatidyl-D-myo-inositol 4,5-bisphosphate (R03469, EC 2.7.1.68). Catalysed by 1-phosphatidylinositol-4-phosphate 5-kinase: PIP4K (124489993), 124497437, 124497865.
- 1-Phosphatidyl-D-myo-inositol 4,5-bisphosphate => D-myo-Inositol 1,4,5-trisphosphate + 1,2-Diacyl-sn-glycerol. 1-Phosphatidyl-D-myo-inositol 4,5-bisphosphate + H2O <=> D-myo-Inositol 1,4,5-trisphosphate + 1,2-Diacyl-sn-glycerol (R03435, EC 3.1.4.11). Catalysed by phosphatidylinositol phospholipase C, gamma-1: 124492301, sl; phosphatidylinositol phospholipase C, delta: 124490397, 124494767; phosphatidylinositol phospholipase C, beta: Plc21C, norpA; phosphatidylinositol phospholipase C, epsilon: 124492151.
- 1D-myo-Inositol 1,4-bisphosphate => myo-Inositol 4-phosphate. 1D-myo-Inositol 1,3,4-trisphosphate + H2O <=> D-myo-Inositol 3,4-bisphosphate + Orthophosphate (R03427, EC 3.1.3.57). Catalysed by inositol polyphosphate 1-phosphatase: Ipp (124490411).
- myo-Inositol 4-phosphate => myo-Inositol. myo-Inositol 4-phosphate + H2O <=> myo-Inositol + Orthophosphate (R01186, EC 3.1.3.25). Catalysed by myo-inositol-1(or 4)-monophosphatase: 124494431, 124495290, 124497956.
- D-myo-Inositol 1,4,5-trisphosphate => 1D-myo-Inositol 1,3,4,5-tetrakisphosphate. ATP + D-myo-Inositol 1,4,5-trisphosphate <=> ADP + 1D-myo-Inositol 1,3,4,5-tetrakisphosphate (R03433, EC 2.7.1.127). Catalysed by 1D-myo-inositol-triphosphate 3-kinase: 124490038, IP3K1 (124496984).
- 1D-myo-Inositol 1,3,4-trisphosphate => D-myo-Inositol 3,4-bisphosphate. 1D-myo-Inositol 1,4-bisphosphate + H2O <=> myo-Inositol 4-phosphate + Orthophosphate (R03393, EC 3.1.3.57). Catalysed by inositol polyphosphate 1-phosphatase: Ipp.
- 1D-myo-Inositol 1,3,4-trisphosphate => 1D-myo-Inositol 1,3,4,6-tetrakisphosphate. ATP + 1D-myo-Inositol 1,3,4-trisphosphate <=> ADP + 1D-myo-Inositol 1,3,4,6-tetrakisphosphate (R03429, EC 2.7.1.159). Catalysed by inositol-1,3,4-trisphosphate 5/6-kinase / inositol-tetrakisphosphate 1-kinase: 124492815.
- 1D-myo-Inositol 1,3,4,6-tetrakisphosphate => 1D-myo-Inositol 1,3,4,5,6-pentakisphosphate. ATP + 1D-myo-Inositol 1,3,4,6-tetrakisphosphate <=> ADP + 1D-myo-Inositol 1,3,4,5,6-pentakisphosphate (R03478, EC 2.7.1.140). Catalysed by inositol-polyphosphate multikinase: 124497344.
- 1D-myo-Inositol 1,3,4,5,6-pentakisphosphate => Phytic acid. Phytic acid + ADP <=> 1D-myo-Inositol 1,3,4,5,6-pentakisphosphate + ATP (R05202, EC 2.7.1.158). Catalysed by inositol-pentakisphosphate 2-kinase: Ipk1 (124499050).
- Phytic acid => 1-Diphosinositol pentakisphosphate. ATP + Phytic acid <=> ADP + 1-Diphosinositol pentakisphosphate (R05799, EC 2.7.4.24). Catalysed by inositol-hexakisphosphate/diphosphoinositol-pentakisphosphate 1-kinase: l(1)G0196 (124489846).
- 1-Diphosinositol pentakisphosphate => 1D-myo-Inositol 1,5-bis(diphosphate) 2,3,4,6-tetrakisphosphate. ATP + 1-Diphosinositol pentakisphosphate <=> ADP + 1D-myo-Inositol 1,5-bis(diphosphate) 2,3,4,6-tetrakisphosphate (R10548, EC 2.7.4.21). Catalysed by inositol-hexakisphosphate 5-kinase: 124492082, 124493024.
- Phytic acid => 5-PP-InsP5. ATP + Phytic acid <=> ADP + 5-PP-InsP5 (R09087, EC 2.7.4.21). Catalysed by inositol-hexakisphosphate 5-kinase: 124492082, 124493024.
- 5-PP-InsP5 => 1D-myo-Inositol 1,5-bis(diphosphate) 2,3,4,6-tetrakisphosphate. ATP + 5-PP-InsP5 <=> ADP + 1D-myo-Inositol 1,5-bis(diphosphate) 2,3,4,6-tetrakisphosphate (R08964, EC 2.7.4.24). Catalysed by inositol-hexakisphosphate/diphosphoinositol-pentakisphosphate 1-kinase: l(1)G0196.
- 1D-myo-Inositol 1,3,4,5-tetrakisphosphate => 1D-myo-Inositol 1,3,4,5,6-pentakisphosphate. ATP + 1D-myo-Inositol 1,3,4,5-tetrakisphosphate <=> ADP + 1D-myo-Inositol 1,3,4,5,6-pentakisphosphate (R10953, EC 2.7.1.151). Catalysed by inositol-polyphosphate multikinase: 124497344.
- D-myo-Inositol 1,4,5-trisphosphate => 1D-myo-Inositol 1,4,5,6-tetrakisphosphate. ATP + D-myo-Inositol 1,4,5-trisphosphate <=> ADP + 1D-myo-Inositol 1,4,5,6-tetrakisphosphate (R05800, EC 2.7.1.151). Catalysed by inositol-polyphosphate multikinase: 124497344.
- 1D-myo-Inositol 1,4,5,6-tetrakisphosphate => 1D-myo-Inositol 1,3,4,5,6-pentakisphosphate. ATP + 1D-myo-Inositol 1,4,5,6-tetrakisphosphate <=> ADP + 1D-myo-Inositol 1,3,4,5,6-pentakisphosphate (R05801, EC 2.7.1.151). Catalysed by inositol-polyphosphate multikinase: 124497344.
- 1-Phosphatidyl-D-myo-inositol 4,5-bisphosphate => 1-Phosphatidyl-1D-myo-inositol 4-phosphate. 1-Phosphatidyl-D-myo-inositol 4,5-bisphosphate + H2O <=> 1-Phosphatidyl-1D-myo-inositol 4-phosphate + Orthophosphate (R04404, EC 3.1.3.36). Catalysed by inositol polyphosphate 5-phosphatase INPP5B/F: 124498928; inositol polyphosphate 5-phosphatase INPP5E: INPP5E (124499459); synaptojanin: Synj (124495679).
- 1-Phosphatidyl-1D-myo-inositol 4-phosphate => 1-Phosphatidyl-1D-myo-inositol 3,4-bisphosphate. ATP + 1-Phosphatidyl-1D-myo-inositol 4-phosphate <=> ADP + 1-Phosphatidyl-1D-myo-inositol 3,4-bisphosphate (R05795, EC 2.7.1.154). Catalysed by phosphatidylinositol-4-phosphate 3-kinase: Pi3K68D (124492112); phosphoinositide-3-kinase regulatory subunit alpha/beta/delta: 124490550, 124497231.
- 1-Phosphatidyl-1D-myo-inositol 3-phosphate => 1-Phosphatidyl-D-myo-inositol. 1-Phosphatidyl-1D-myo-inositol 3-phosphate + H2O <=> 1-Phosphatidyl-D-myo-inositol + Orthophosphate (R03363, EC 3.1.3.67). Catalysed by phosphatidylinositol-3,4,5-trisphosphate 3-phosphatase and dual-specificity protein phosphatase PTEN: Pten (124496801).
- 1-Phosphatidyl-D-myo-inositol => 1-Phosphatidyl-1D-myo-inositol 3-phosphate. ATP + 1-Phosphatidyl-D-myo-inositol <=> ADP + 1-Phosphatidyl-1D-myo-inositol 3-phosphate (R03362, EC 2.7.1.137, 2.7.1.154). Catalysed by phosphatidylinositol 3-kinase: Pi3K59F (124497801); phosphatidylinositol-4-phosphate 3-kinase: Pi3K68D; phosphoinositide-3-kinase regulatory subunit alpha/beta/delta: 124490550, 124497231.
- 1-Phosphatidyl-1D-myo-inositol 3-phosphate => 1-Phosphatidyl-1D-myo-inositol 3,5-bisphosphate. ATP + 1-Phosphatidyl-1D-myo-inositol 3-phosphate <=> ADP + 1-Phosphatidyl-1D-myo-inositol 3,5-bisphosphate (R05802, EC 2.7.1.150). Catalysed by 1-phosphatidylinositol-3-phosphate 5-kinase: fab1 (124499748).
- 1-Phosphatidyl-1D-myo-inositol 3,5-bisphosphate => 1-Phosphatidyl-1D-myo-inositol 5-phosphate. 1-Phosphatidyl-1D-myo-inositol 3,5-bisphosphate + H2O <=> 1-Phosphatidyl-1D-myo-inositol 5-phosphate + Orthophosphate (R10928, EC 3.1.3.95). Catalysed by myotubularin-related protein 3/4: 124497017; myotubularin-related protein 6/7/8: 124491636; myotubularin-related protein 14: EDTP (124498375).
- 1-Phosphatidyl-D-myo-inositol 4,5-bisphosphate => Phosphatidylinositol-3,4,5-trisphosphate. ATP + 1-Phosphatidyl-D-myo-inositol 4,5-bisphosphate <=> ADP + Phosphatidylinositol-3,4,5-trisphosphate (R04545, EC 2.7.1.153). Catalysed by phosphatidylinositol-4,5-bisphosphate 3-kinase catalytic subunit alpha/beta/delta: Pi3K92E (124495310), 124500072; phosphoinositide-3-kinase regulatory subunit alpha/beta/delta: 124490550, 124497231.
- Phosphatidylinositol-3,4,5-trisphosphate => 1-Phosphatidyl-D-myo-inositol 4,5-bisphosphate. Phosphatidylinositol-3,4,5-trisphosphate + H2O <=> 1-Phosphatidyl-D-myo-inositol 4,5-bisphosphate + Orthophosphate (R04513, EC 3.1.3.67). Catalysed by phosphatidylinositol-3,4,5-trisphosphate 3-phosphatase and dual-specificity protein phosphatase PTEN: Pten.
- 1-Phosphatidyl-D-myo-inositol 4,5-bisphosphate => 1-Phosphatidyl-1D-myo-inositol 5-phosphate. 1-Phosphatidyl-D-myo-inositol 4,5-bisphosphate + H2O <=> 1-Phosphatidyl-1D-myo-inositol 5-phosphate + Orthophosphate (R08981, EC 3.1.3.78). Catalysed by phosphatidylinositol-4,5-bisphosphate 4-phosphatase: 124495003.
- Phosphatidylinositol-3,4,5-trisphosphate => 1-Phosphatidyl-1D-myo-inositol 3,4-bisphosphate. Phosphatidylinositol-3,4,5-trisphosphate + H2O <=> 1-Phosphatidyl-1D-myo-inositol 3,4-bisphosphate + Orthophosphate (R09827, EC 3.1.3.36). Catalysed by inositol polyphosphate 5-phosphatase INPP5B/F: 124498928; inositol polyphosphate 5-phosphatase INPP5E: INPP5E; synaptojanin: Synj.
- 1-Phosphatidyl-1D-myo-inositol 4-phosphate => 1,2-Diacyl-sn-glycerol + 1D-myo-Inositol 1,4-bisphosphate. 1-Phosphatidyl-1D-myo-inositol 4-phosphate + H2O <=> 1D-myo-Inositol 1,4-bisphosphate + 1,2-Diacyl-sn-glycerol (R10952, EC 3.1.4.11). Catalysed by phosphatidylinositol phospholipase C, gamma-1: 124492301, sl; phosphatidylinositol phospholipase C, delta: 124490397, 124494767; phosphatidylinositol phospholipase C, beta: Plc21C, norpA; phosphatidylinositol phospholipase C, epsilon: 124492151.
- 1-Phosphatidyl-1D-myo-inositol 4-phosphate => 1-Phosphatidyl-D-myo-inositol. 1-Phosphatidyl-1D-myo-inositol 4-phosphate + H2O <=> 1-Phosphatidyl-D-myo-inositol + Orthophosphate (R11680, EC 3.1.3.-). Catalysed by phosphatidylinositol 4-phosphatase: 124490343; phosphatidylinositol 4-phosphatase: 124492678.
- 1-Phosphatidyl-D-myo-inositol => 1-Phosphatidyl-1D-myo-inositol 5-phosphate. ATP + 1-Phosphatidyl-D-myo-inositol <=> ADP + 1-Phosphatidyl-1D-myo-inositol 5-phosphate (R10951, EC 2.7.1.150). Catalysed by 1-phosphatidylinositol-3-phosphate 5-kinase: fab1.

## Other genes on the map
- 124491896: uncharacterized protein LOC124491896 [K02183]
- 124492628: calmodulin isoform X1 [K02183]
- 124494249: calcium-binding protein E63-1-like isoform X1 [K02183]
- 124497800: calmodulin-like [K02183]
- 124497864: calmodulin-like [K02183]
- 124495890: LOW QUALITY PROTEIN: calcium-dependent protein kinase C-like [K02677; EC 2.7.11.13]
- Pkc53E (124500567): protein kinase C, brain isozyme-like [K02677; EC 2.7.11.13]
- Itpr (124500132): inositol 1,4,5-triphosphate receptor type 1 [K04958]
- 124498897: inositol monophosphatase 3-like isoform X1 [K15759; EC 3.1.3.7]

The pathway described above: Phosphatidylinositol signaling system - Dermatophagoides farinae (American house dust mite)
KEGG pathway dfr04070
Class: Environmental Information Processing > Signal transduction
